# Protein biosynthesis > ribosome biogenesis > small ribosomal subunit (SSU) > SSU processome > pre-40S ribosomal subunit nuclear assembly > assembly factor (UTP2/NOP14)

Organism: Capsicum annuum
Source: MapMan bin assignment (PLAZA 5.0)

Genes assigned to this bin (2):
- CAN.G1021.25
- CAN.G1021.26

Identifier: 17.1.3.2.1.6
Parent bin: Protein biosynthesis > ribosome biogenesis > small ribosomal subunit (SSU) > SSU processome > pre-40S ribosomal subunit nuclear assembly
